Cagra.0534s0022 targets
Capsella grandiflora, PlantRegMap

Method: promoter motif matches that lie in conserved elements or pass the FunTFBS conservation filter

Targets with a functional binding site (FunTFBS) (100):
Cagra.0925s0008, Cagra.0202s0062, Cagra.2350s0037, Cagra.2418s0032, Cagra.7094s0024, Cagra.2494s0001, Cagra.0568s0107, Cagra.5163s0006, Cagra.2350s0081, Cagra.0888s0013, Cagra.2350s0038, Cagra.0664s0030, Cagra.0612s0087, Cagra.1961s0055, Cagra.0914s0009, Cagra.8874s0002, Cagra.6788s0006, Cagra.0154s0011, Cagra.0891s0067, Cagra.6594s0026, Cagra.1268s0053, Cagra.3527s0024, Cagra.0381s0006, Cagra.1415s0016, Cagra.2440s0002,
Cagra.3138s0002, Cagra.0342s0036, Cagra.0568s0112, Cagra.0753s0003, Cagra.0418s0007, Cagra.4399s0011, Cagra.0686s0011, Cagra.0534s0041, Cagra.4003s0042, Cagra.0664s0029, Cagra.4553s0003, Cagra.4415s0004, Cagra.1085s0039, Cagra.4399s0012, Cagra.1953s0001, Cagra.4137s0032, Cagra.0686s0060, Cagra.1535s0009, Cagra.0578s0036, Cagra.6011s0008, Cagra.1838s0033, Cagra.0993s0073, Cagra.1361s0053, Cagra.6788s0007, Cagra.4553s0025,
Cagra.0430s0061, Cagra.0402s0007, Cagra.0402s0009, Cagra.1336s0022, Cagra.0799s0035, Cagra.1262s0019, Cagra.0568s0156, Cagra.3346s0016, Cagra.1960s0011, Cagra.0402s0010, Cagra.2252s0010, Cagra.0402s0035, Cagra.4396s0035, Cagra.4190s0006, Cagra.5163s0007, Cagra.0834s0014, Cagra.3373s0056, Cagra.4909s0024, Cagra.0914s0018, Cagra.0050s0111, Cagra.4395s0180, Cagra.7526s0024, Cagra.0562s0009, Cagra.0026s0013, Cagra.0925s0022,
Cagra.2197s0004, Cagra.1961s0079, Cagra.0434s0008, Cagra.13025s0006, Cagra.5954s0012, Cagra.1008s0004, Cagra.2460s0007, Cagra.1361s0054, Cagra.0096s0024, Cagra.2098s0072, Cagra.1504s0014, Cagra.3696s0010, Cagra.0605s0017, Cagra.1742s0014, Cagra.6152s0005, Cagra.2438s0042, Cagra.0578s0037, Cagra.2098s0073, Cagra.0086s0037, Cagra.2236s0020, Cagra.0202s0061, Cagra.9323s0003, Cagra.4395s0184, Cagra.1383s0073, Cagra.0596s0022

Targets with a motif in a conserved element (273):
Cagra.2374s0053, Cagra.0959s0008, Cagra.0787s0016, Cagra.0090s0027, Cagra.1968s0154, Cagra.1696s0015, Cagra.0876s0033, Cagra.10421s0002, Cagra.1060s0003, Cagra.4410s0002, Cagra.11254s0003, Cagra.13389s0015, Cagra.6133s0026, Cagra.0914s0003, Cagra.0812s0009, Cagra.0248s0043, Cagra.0917s0019, Cagra.1226s0064, Cagra.2494s0014, Cagra.1036s0072, Cagra.23907s0004, Cagra.0418s0001, Cagra.0578s0002, Cagra.8922s0002, Cagra.1696s0017,
Cagra.2350s0004, Cagra.0666s0013, Cagra.3527s0070, Cagra.2007s0047, Cagra.12501s0002, Cagra.7793s0005, Cagra.0380s0008, Cagra.2418s0020, Cagra.0666s0012, Cagra.1968s0035, Cagra.4553s0001, Cagra.1361s0045, Cagra.0456s0003, Cagra.1399s0008, Cagra.4091s0022, Cagra.0578s0009, Cagra.1561s0004, Cagra.4960s0002, Cagra.3501s0164, Cagra.4395s0037, Cagra.6942s0023, Cagra.3474s0009, Cagra.1043s0042, Cagra.1225s0097, Cagra.2374s0064,
Cagra.1725s0019, Cagra.0834s0001, Cagra.13768s0014, Cagra.0925s0079, Cagra.4491s0014, Cagra.0053s0021, Cagra.2257s0003, Cagra.2374s0052, Cagra.2248s0011, Cagra.0551s0059, Cagra.3807s0064, Cagra.0179s0044, Cagra.1681s0022, Cagra.4395s0154, Cagra.3641s0007, Cagra.1725s0081, Cagra.3356s0004, Cagra.2097s0026, Cagra.1125s0010, Cagra.13768s0013, Cagra.1671s0281, Cagra.1642s0064, Cagra.1504s0043, Cagra.0891s0019, Cagra.5249s0018,
Cagra.1725s0035, Cagra.1744s0016, Cagra.1995s0006, Cagra.6942s0022, Cagra.2552s0028, Cagra.3517s0053, Cagra.2471s0030, Cagra.0568s0133, Cagra.0268s0019, Cagra.1721s0007, Cagra.0684s0024, Cagra.0909s0009, Cagra.6624s0003, Cagra.0568s0070, Cagra.16835s0002, Cagra.1777s0010, Cagra.0666s0007, Cagra.4306s0010, Cagra.0925s0024, Cagra.0891s0046, Cagra.2961s0019, Cagra.1671s0025, Cagra.2418s0021, Cagra.0301s0009, Cagra.1504s0018,
Cagra.0683s0010, Cagra.0568s0097, Cagra.0448s0012, Cagra.2236s0006, Cagra.1659s0007, Cagra.19320s0002, Cagra.3527s0071, Cagra.0248s0134, Cagra.0639s0001, Cagra.25917s0010, Cagra.1194s0074, Cagra.10427s0011, Cagra.6942s0034, Cagra.4909s0047, Cagra.0456s0009, Cagra.0568s0069, Cagra.0891s0045, Cagra.0844s0030, Cagra.4348s0009, Cagra.4006s0020, Cagra.0716s0022, Cagra.2991s0008, Cagra.0914s0020, Cagra.1725s0114, Cagra.6160s0014,
Cagra.0612s0060, Cagra.3125s0002, Cagra.20869s0004, Cagra.1535s0020, Cagra.0914s0008, Cagra.3501s0163, Cagra.0380s0034, Cagra.15036s0034, Cagra.6008s0001, Cagra.0456s0018, Cagra.1629s0010, Cagra.0114s0008, Cagra.1642s0052, Cagra.0080s0008, Cagra.0288s0009, Cagra.0891s0018, Cagra.5647s0005, Cagra.1961s0031, Cagra.1671s0021, Cagra.3957s0001, Cagra.4395s0094, Cagra.0430s0019, Cagra.1671s0244, Cagra.12326s0001, Cagra.1365s0033,
Cagra.13768s0015, Cagra.0248s0062, Cagra.1043s0016, Cagra.2471s0040, Cagra.0334s0009, Cagra.0062s0041, Cagra.3517s0052, Cagra.9801s0010, Cagra.1822s0022, Cagra.1671s0287, Cagra.2519s0058, Cagra.4961s0005, Cagra.0342s0024, Cagra.7094s0015, Cagra.6942s0035, Cagra.1822s0034, Cagra.0342s0056, Cagra.0570s0040, Cagra.3271s0001, Cagra.3474s0017, Cagra.2471s0022, Cagra.5414s0040, Cagra.4395s0155, Cagra.9490s0014, Cagra.0562s0055,
Cagra.0684s0045, Cagra.0248s0028, Cagra.4085s0003, Cagra.1968s0148, Cagra.0993s0059, Cagra.1968s0105, Cagra.3025s0002, Cagra.4395s0121, Cagra.4714s0005, Cagra.0026s0003, Cagra.0698s0001, Cagra.0876s0032, Cagra.11502s0001, Cagra.2171s0014, Cagra.2515s0054, Cagra.7053s0011, Cagra.0568s0006, Cagra.0487s0021, Cagra.1742s0012, Cagra.0114s0022, Cagra.1822s0018, Cagra.0202s0036, Cagra.2098s0017, Cagra.1725s0054, Cagra.1504s0042,
Cagra.19171s0001, Cagra.1777s0009, Cagra.0917s0075, Cagra.0716s0079, Cagra.0914s0004, Cagra.1671s0167, Cagra.1731s0003, Cagra.1262s0005, Cagra.1317s0074, Cagra.7865s0024, Cagra.0964s0006, Cagra.6133s0025, Cagra.8586s0006, Cagra.3373s0038, Cagra.0684s0029, Cagra.0686s0082, Cagra.15036s0053, Cagra.6011s0013, Cagra.0812s0025, Cagra.3356s0047, Cagra.2625s0005, Cagra.0133s0123, Cagra.2236s0005, Cagra.0450s0006, Cagra.0050s0092,
Cagra.2281s0004, Cagra.3519s0006, Cagra.0402s0042, Cagra.1336s0004, Cagra.0239s0007, Cagra.0050s0114, Cagra.5742s0005, Cagra.2692s0028, Cagra.1671s0024, Cagra.25917s0009, Cagra.5742s0007, Cagra.1658s0007, Cagra.2306s0037, Cagra.0888s0004, Cagra.7242s0007, Cagra.0562s0054, Cagra.0562s0052, Cagra.6952s0005, Cagra.1725s0143, Cagra.9568s0001, Cagra.20869s0003, Cagra.0568s0096, Cagra.1642s0082, Cagra.14069s0002, Cagra.16111s0008,
Cagra.0380s0007, Cagra.2494s0016, Cagra.0926s0004, Cagra.0701s0007, Cagra.0664s0018, Cagra.1561s0003, Cagra.6594s0027, Cagra.0925s0025, Cagra.0964s0005, Cagra.3374s0005, Cagra.0537s0014, Cagra.0086s0006, Cagra.0090s0011, Cagra.2925s0036, Cagra.0712s0001, Cagra.1508s0141, Cagra.7053s0015, Cagra.3356s0046, Cagra.2515s0037, Cagra.6254s0024, Cagra.0202s0037, Cagra.4003s0002, Cagra.0925s0074
